Pantothenate and CoA biosynthesis - Arsenophonus endosymbiont of Aphis craccivora
KEGG pathway aed00770
Organism: Arsenophonus endosymbiont of Aphis craccivora (Prokaryotes > Bacteria > Enterobacteria > Arsenophonus)
The steps and any description are KEGG's general ones. This genome's genes are matched to them by orthology.
Class: Metabolism > Metabolism of cofactors and vitamins

## Coenzyme A biosynthesis, pantothenate => CoA (module M00120, complete in this genome)
1. Pantothenate => D-4'-Phosphopantothenate. ATP + Pantothenate <=> ADP + D-4'-Phosphopantothenate (R03018, EC 2.7.1.33). Catalysed by type I pantothenate kinase: coaA (E3U36_01960).
2. D-4'-Phosphopantothenate => (R)-4'-Phosphopantothenoyl-L-cysteine. CTP + D-4'-Phosphopantothenate + L-Cysteine <=> CMP + Diphosphate + (R)-4'-Phosphopantothenoyl-L-cysteine (R04231, EC 6.3.2.5). Catalysed by phosphopantothenoylcysteine decarboxylase / phosphopantothenate---cysteine ligase: coaBC (E3U36_08505).
3. (R)-4'-Phosphopantothenoyl-L-cysteine => Pantetheine 4'-phosphate. (R)-4'-Phosphopantothenoyl-L-cysteine <=> Pantetheine 4'-phosphate + CO2 (R03269, EC 4.1.1.36). Catalysed by phosphopantothenoylcysteine decarboxylase / phosphopantothenate---cysteine ligase: coaBC.
4. Pantetheine 4'-phosphate <=> Dephospho-CoA. ATP + Pantetheine 4'-phosphate <=> Diphosphate + Dephospho-CoA (R03035, EC 2.7.7.3). Catalysed by pantetheine-phosphate adenylyltransferase: coaD (E3U36_04415).
5. Dephospho-CoA => CoA. ATP + Dephospho-CoA <=> ADP + CoA (R00130, EC 2.7.1.24). Catalysed by dephospho-CoA kinase: coaE (E3U36_00490).

## Further reactions
Pantetheine 4'-phosphate <=> Dephospho-CoA. Dephospho-CoA + H2O <=> Pantetheine 4'-phosphate + AMP (R03036, EC 3.6.1.9). Catalysed by nucleoside triphosphate diphosphatase: mazG (E3U36_11475).
CoA + Apo-[acyl-carrier protein] => Acyl-carrier protein + Adenosine 3',5'-bisphosphate. CoA + Apo-[acyl-carrier protein] <=> Adenosine 3',5'-bisphosphate + Acyl-carrier protein (R01625, EC 2.7.8.7). Catalysed by holo-[acyl-carrier protein] synthase: E3U36_00735; enterobactin synthetase component D / holo-[acyl-carrier protein] synthase: E3U36_07900.
Acyl-carrier protein => Pantetheine 4'-phosphate + Apo-[acyl-carrier protein]. Acyl-carrier protein + H2O <=> Pantetheine 4'-phosphate + Apo-[acyl-carrier protein] (R01623, EC 3.1.4.14). Catalysed by acyl carrier protein phosphodiesterase: E3U36_02110.
Pyruvate => (S)-2-Acetolactate. (S)-2-Acetolactate + CO2 <=> 2 Pyruvate (R00226, EC 2.2.1.6). Catalysed by acetolactate synthase I/II/III large subunit: E3U36_03280, E3U36_04075; acetolactate synthase II small subunit: ilvM (E3U36_04080).
(S)-2-Acetolactate => (R)-2,3-Dihydroxy-3-methylbutanoate. (R)-2,3-Dihydroxy-3-methylbutanoate + NADP+ <=> (S)-2-Acetolactate + NADPH + H+ (R04439, EC 1.1.1.86). Catalysed by ketol-acid reductoisomerase: ilvC (E3U36_04105).
Pantetheine => Pantetheine 4'-phosphate. ATP + Pantetheine <=> ADP + Pantetheine 4'-phosphate (R02971, EC 2.7.1.33). Catalysed by type I pantothenate kinase: coaA.
N-((R)-Pantothenoyl)-L-cysteine => (R)-4'-Phosphopantothenoyl-L-cysteine. ATP + N-((R)-Pantothenoyl)-L-cysteine <=> ADP + (R)-4'-Phosphopantothenoyl-L-cysteine (R04391, EC 2.7.1.33). Catalysed by type I pantothenate kinase: coaA.

## Modules complete in this genome
Coenzyme A biosynthesis, pantothenate => CoA (M00120)
